Serine biosynthesis in Formicincola oecophyllae F3b2

Genome GCF_006542395.2 (Alphaproteobacteria); 4 of 4 orthologous groups present.

- SerA, Phosphoglycerate dehydrogenase (COG0111; EC 1.1.1.95): E3E12_RS07075 (WP_141443671.1, 420 aa)
- SerC, Phosphoserine aminotransferase (COG1932; EC 2.6.1.52): E3E12_RS04905 (WP_141443330.1, 410 aa)
- SerB, Phosphoserine phosphatase (COG0560; EC 3.1.3.3): E3E12_RS04510 (WP_141443270.1, 297 aa)
- GlyA, Glycine/serine hydroxymethyltransferase (COG0112; EC 2.1.2.1): E3E12_RS07360 (WP_141443716.1, 429 aa)
